Organism: Avicennia marina
Source: MapMan bin assignment (PLAZA 5.0)

Genes assigned to this bin (7):
MSTRG.22409, MSTRG.1405, MSTRG.22396, MSTRG.14509, MSTRG.7028, MSTRG.25381, MSTRG.8906

MapMan bin: Protein homeostasis > ubiquitin-proteasome system > ubiquitin-fold protein conjugation > Cullin-based ubiquitylation complexes > CUL3-BTB E3 ubiquitin ligase complexes > BTB/POZ substrate adaptor activities > substrate adaptor (AHT)
Identifier: 19.2.2.8.2.2.7
Parent bin: Protein homeostasis > ubiquitin-proteasome system > ubiquitin-fold protein conjugation > Cullin-based ubiquitylation complexes > CUL3-BTB E3 ubiquitin ligase complexes > BTB/POZ substrate adaptor activities
